# Arginine and proline metabolism - Gemella sp. oral taxon 928
KEGG pathway got00330
Organism: Gemella sp. oral taxon 928 (Prokaryotes > Bacteria > Bacilli > Gemella)
Genes are placed on KEGG's reference pathway by orthology. The organism may not use every step.
Class: Metabolism > Amino acid metabolism

Reactions
* N4-Acetylaminobutanal => 4-Acetamidobutanoate. N4-Acetylaminobutanal + NAD+ + H2O <=> 4-Acetamidobutanoate + NADH + H+ (R05050, EC 1.2.1.3). Catalysed by aldehyde dehydrogenase (NAD+): AXE85_04955.
* (S)-1-Pyrroline-5-carboxylate <=> L-Proline. L-Proline + NADP+ <=> (S)-1-Pyrroline-5-carboxylate + NADPH + H+ (R01251, EC 1.5.1.2). Catalysed by pyrroline-5-carboxylate reductase: AXE85_00185.
* (S)-1-Pyrroline-5-carboxylate <=> L-Proline. L-Proline + NAD+ <=> (S)-1-Pyrroline-5-carboxylate + NADH + H+ (R01248, EC 1.5.1.2). Catalysed by pyrroline-5-carboxylate reductase: AXE85_00185.
* 4-Aminobutyraldehyde => 4-Aminobutanoate. 4-Aminobutyraldehyde + NADP+ + H2O <=> 4-Aminobutanoate + NADPH + H+ (R01986, EC 1.2.1.3). Catalysed by aldehyde dehydrogenase (NAD+): AXE85_04955.
* 4-Aminobutyraldehyde => 4-Aminobutanoate. 4-Aminobutyraldehyde + NAD+ + H2O <=> 4-Aminobutanoate + NADH + H+ (R02549, EC 1.2.1.3). Catalysed by aldehyde dehydrogenase (NAD+): AXE85_04955.
* Putrescine => N-Acetylputrescine. Acetyl-CoA + Putrescine <=> CoA + N-Acetylputrescine (R01154, EC 2.3.1.57). Catalysed by diamine N-acetyltransferase: AXE85_02805.
* L-1-Pyrroline-3-hydroxy-5-carboxylate => Hydroxyproline. Hydroxyproline + NAD+ <=> L-1-Pyrroline-3-hydroxy-5-carboxylate + NADH + H+ (R03291, EC 1.5.1.2). Catalysed by pyrroline-5-carboxylate reductase: AXE85_00185.
* L-1-Pyrroline-3-hydroxy-5-carboxylate => Hydroxyproline. Hydroxyproline + NADP+ <=> L-1-Pyrroline-3-hydroxy-5-carboxylate + NADPH + H+ (R03293, EC 1.5.1.2). Catalysed by pyrroline-5-carboxylate reductase: AXE85_00185.
* L-erythro-4-Hydroxyglutamate => (4R)-4-Hydroxy-2-oxoglutarate. L-erythro-4-Hydroxyglutamate + 2-Oxoglutarate <=> (4R)-4-Hydroxy-2-oxoglutarate + L-Glutamate (R05052, EC 2.6.1.1). Catalysed by aspartate aminotransferase: AXE85_04365.
* L-Proline <=> D-Proline (R01255, EC 5.1.1.4). Catalysed by proline racemase: AXE85_08075.
* D-Proline => 5-Aminopentanoate. 5-Aminopentanoate <=> D-Proline (R02825, EC 1.21.4.1). Catalysed by D-proline reductase (dithiol) PrdA: AXE85_07510, AXE85_08105; D-proline reductase (dithiol) PrdB: AXE85_07500, AXE85_08095.
* Peptide => L-Proline. Peptide + H2O <=> L-Proline + Peptide (R00135, EC 3.4.11.5). Catalysed by proline iminopeptidase: AXE85_01355, AXE85_01360.
